A KEGG organism pathway
Organism: Roseateles sp. DAIF2 (Prokaryotes > Bacteria > Betaproteobacteria > Roseateles)
Derived from the reference map by orthology, which does not show that the pathway is active here.

[Interactions and regulation (reference wiring, genes placed by orthology)]
- G8A07_09165 [fhaB]/G8A07_11445 [fhaB] is linked to Glycolipid (relation type not given).

[Genes]
- G8A07_06670: fimbrial biogenesis outer membrane usher protein [K07347]
- G8A07_09880: TolC family outer membrane protein [K12340]
- G8A07_17265: TolC family outer membrane protein [K12340]
- G8A07_19280: TolC family outer membrane protein [K12340]
- G8A07_09165: filamentous hemagglutinin N-terminal domain-containing protein [K15125]
- G8A07_11445: filamentous hemagglutinin N-terminal domain-containing protein [K15125]

This pathway is Pertussis - Roseateles sp. DAIF2.
KEGG pathway kia05133
Class: Human Diseases > Infectious disease: bacterial
